# Glycolysis / Gluconeogenesis - Butyricimonas virosa
KEGG pathway bvir00010
Organism: Butyricimonas virosa (Prokaryotes > Bacteria > Bacteroidota > Butyricimonas)
Derived from the reference map by orthology, which does not show that the pathway is active here.
Class: Metabolism > Carbohydrate metabolism

Glycolysis is the process of converting glucose into pyruvate and generating small amounts of ATP (energy) and NADH (reducing power). It is a central pathway that produces important precursor metabolites: six-carbon compounds of glucose-6P and fructose-6P and three-carbon compounds of glycerone-P, glyceraldehyde-3P, glycerate-3P, phosphoenolpyruvate, and pyruvate. Acetyl-CoA, another important precursor metabolite, is produced by oxidative decarboxylation of pyruvate. When the enzyme genes of this pathway are examined in completely sequenced genomes, the reaction steps of three-carbon compounds from glycerone-P to pyruvate form a conserved core module, which is found in almost all organisms and which sometimes contains operon structures in bacterial genomes. Gluconeogenesis is a synthesis pathway of glucose from noncarbohydrate precursors. It is essentially a reversal of glycolysis with minor variations of alternative paths.

## Glycolysis (Embden-Meyerhof pathway), glucose => pyruvate (module M00001, complete in this genome)
Step 1: alpha-D-Glucose => alpha-D-Glucose 6-phosphate. ATP + alpha-D-Glucose <=> ADP + alpha-D-Glucose 6-phosphate (R01786, EC 2.7.1.2). Catalysed by glucokinase: I6J59_03215, I6J59_07180, I6J59_10085.
Step 2: alpha-D-Glucose 6-phosphate <=> D-Fructose 6-phosphate (R13199, EC 5.3.1.9). Catalysed by glucose-6-phosphate isomerase: I6J59_13470.
Step 3: D-Fructose 6-phosphate => D-Fructose 1,6-bisphosphate. ATP + D-Fructose 6-phosphate <=> ADP + D-Fructose 1,6-bisphosphate (R00756, EC 2.7.1.11). Catalysed by 6-phosphofructokinase 1: pfkA (I6J59_16580); ATP-dependent phosphofructokinase / diphosphate-dependent phosphofructokinase: I6J59_18005.
Step 4: D-Fructose 1,6-bisphosphate <=> Glycerone phosphate + D-Glyceraldehyde 3-phosphate (R01068, EC 4.1.2.13). Catalysed by fructose-bisphosphate aldolase, class II: I6J59_05100; fructose-bisphosphate aldolase, class I: I6J59_08485.
Step 5: Glycerone phosphate <=> D-Glyceraldehyde 3-phosphate. D-Glyceraldehyde 3-phosphate <=> Glycerone phosphate (R01015, EC 5.3.1.1). Catalysed by triosephosphate isomerase (TIM): I6J59_14405.
Step 6: D-Glyceraldehyde 3-phosphate <=> 3-Phospho-D-glyceroyl phosphate. D-Glyceraldehyde 3-phosphate + Orthophosphate + NAD+ <=> 3-Phospho-D-glyceroyl phosphate + NADH + H+ (R01061, EC 1.2.1.12). Catalysed by glyceraldehyde 3-phosphate dehydrogenase (phosphorylating): gap (I6J59_09875).
Step 7: 3-Phospho-D-glyceroyl phosphate <=> 3-Phospho-D-glycerate. ATP + 3-Phospho-D-glycerate <=> ADP + 3-Phospho-D-glyceroyl phosphate (R01512, EC 2.7.2.3). Catalysed by phosphoglycerate kinase: I6J59_04680.
Step 8: 3-Phospho-D-glycerate <=> 2-Phospho-D-glycerate. 2-Phospho-D-glycerate <=> 3-Phospho-D-glycerate (R01518, EC 5.4.2.11, 5.4.2.12). Catalysed by 2,3-bisphosphoglycerate-dependent phosphoglycerate mutase: gpmA (I6J59_16490); 2,3-bisphosphoglycerate-independent phosphoglycerate mutase: I6J59_00045.
Step 9: 2-Phospho-D-glycerate <=> Phosphoenolpyruvate. 2-Phospho-D-glycerate <=> Phosphoenolpyruvate + H2O (R00658, EC 4.2.1.11). Catalysed by enolase 1/2/3: eno (I6J59_00495).
Step 10: Phosphoenolpyruvate => Pyruvate. ATP + Pyruvate <=> ADP + Phosphoenolpyruvate (R00200, EC 2.7.1.40). Catalysed by pyruvate kinase: pyk (I6J59_09505).

## Gluconeogenesis, oxaloacetate => fructose-6P (module M00003, complete in this genome)
Step 1: Oxaloacetate => Phosphoenolpyruvate. ATP + Oxaloacetate <=> ADP + Phosphoenolpyruvate + CO2 (R00341, EC 4.1.1.49). Catalysed by phosphoenolpyruvate carboxykinase (ATP): pckA (I6J59_19605).
Step 2: Phosphoenolpyruvate <=> 2-Phospho-D-glycerate. Reaction R00658 (eno), as in step 9 of module M00001.
Step 3: 2-Phospho-D-glycerate <=> 3-Phospho-D-glycerate. Reaction R01518 (gpmA, I6J59_00045), as in step 8 of module M00001.
Step 4: 3-Phospho-D-glycerate <=> 3-Phospho-D-glyceroyl phosphate. Reaction R01512 (I6J59_04680), as in step 7 of module M00001.
Step 5: 3-Phospho-D-glyceroyl phosphate <=> D-Glyceraldehyde 3-phosphate. Reaction R01061 (gap), as in step 6 of module M00001.
Step 6: D-Glyceraldehyde 3-phosphate <=> Glycerone phosphate. Reaction R01015 (I6J59_14405), as in step 5 of module M00001.
Step 7: Glycerone phosphate + D-Glyceraldehyde 3-phosphate <=> D-Fructose 1,6-bisphosphate. Reaction R01068 (I6J59_05100, I6J59_08485), as in step 4 of module M00001.
Step 8: D-Fructose 1,6-bisphosphate => D-Fructose 6-phosphate. D-Fructose 1,6-bisphosphate + H2O <=> D-Fructose 6-phosphate + Orthophosphate (R00762, EC 3.1.3.11). Catalysed by fructose-1,6-bisphosphatase I: fbp (I6J59_01560).

## Further reactions
Pyruvate <=> Acetyl-CoA. 2 Reduced ferredoxin + Acetyl-CoA + CO2 + 2 H+ <=> 2 Oxidized ferredoxin + Pyruvate + CoA (R01196, EC 1.2.7.1, 1.2.7.11). Catalysed by 2-oxoglutarate/2-oxoacid ferredoxin oxidoreductase subunit alpha: I6J59_06115, I6J59_06640; 2-oxoglutarate/2-oxoacid ferredoxin oxidoreductase subunit beta: I6J59_06120, I6J59_06635; pyruvate-ferredoxin/flavodoxin oxidoreductase: nifJ (I6J59_17360).
Enzyme N6-(dihydrolipoyl)lysine <=> Enzyme N6-(lipoyl)lysine. Enzyme N6-(dihydrolipoyl)lysine + NAD+ <=> Enzyme N6-(lipoyl)lysine + NADH + H+ (R07618, EC 1.8.1.4). Catalysed by dihydrolipoyl dehydrogenase: lpdA (I6J59_18310).
alpha-D-Glucose <=> beta-D-Glucose (R01602, EC 5.1.3.3). Catalysed by aldose 1-epimerase: I6J59_06580.
beta-D-Glucose => beta-D-Glucose 6-phosphate. ATP + beta-D-Glucose <=> ADP + beta-D-Glucose 6-phosphate (R01600, EC 2.7.1.2). Catalysed by glucokinase: I6J59_03215, I6J59_07180, I6J59_10085.
alpha-D-Glucose 6-phosphate <=> beta-D-Glucose 6-phosphate (R02739, EC 5.3.1.9). Catalysed by glucose-6-phosphate isomerase: I6J59_13470.
alpha-D-Glucose 6-phosphate <=> beta-D-Fructose 6-phosphate (R02740, EC 5.3.1.9). Catalysed by glucose-6-phosphate isomerase: I6J59_13470.
D-Fructose 6-phosphate <=> D-Fructose 1,6-bisphosphate. Diphosphate + D-Fructose 6-phosphate <=> Orthophosphate + D-Fructose 1,6-bisphosphate (R00764, EC 2.7.1.90). Catalysed by ATP-dependent phosphofructokinase / diphosphate-dependent phosphofructokinase: I6J59_18005.
Pyruvate <=> Phosphoenolpyruvate. ATP + Pyruvate + Orthophosphate <=> AMP + Phosphoenolpyruvate + Diphosphate (R00206, EC 2.7.9.1). Catalysed by pyruvate, orthophosphate dikinase: I6J59_07245.
Acetyl-CoA => Acetate. ATP + Acetate + CoA <=> ADP + Acetyl-CoA + Orthophosphate (R00229, EC 6.2.1.13). Catalysed by acetate---CoA ligase (ADP-forming): I6J59_01555.
Acetaldehyde <=> Acetate. Acetaldehyde + NAD+ + H2O <=> Acetate + NADH + H+ (R00710, EC 1.2.1.3). Catalysed by aldehyde dehydrogenase (NAD+): I6J59_14490.
Ethanol <=> Acetaldehyde. Ethanol + NADP+ <=> Acetaldehyde + NADPH + H+ (R00746, EC 1.1.1.2). Catalysed by alcohol dehydrogenase (NADP+): I6J59_02155.
D-Glucose 1-phosphate <=> alpha-D-Glucose 6-phosphate (R00959, EC 5.4.2.2). Catalysed by phosphoglucomutase: I6J59_05920.

## Modules complete in this genome
Glycolysis, core module involving three-carbon compounds (M00002)
Gluconeogenesis, oxaloacetate => fructose-6P (M00003)
Glycolysis (Embden-Meyerhof pathway), glucose => pyruvate (M00001)
Pyruvate oxidation, pyruvate => acetyl-CoA (M00307)
